Phenylalanine metabolism in Fastidiosipila sanguinis
Subsystem of 236753.3 (emmamglass/ProbioticsAndWomensHealth), a genome-scale metabolic model of Fastidiosipila sanguinis. It holds 6 reactions and 7 genes.
The model file names no subsystems; reactions are grouped by the subsystem or pathway that their identifiers have in BiGG, VMH, KEGG or MetaCyc, so a group may be only a fragment of its pathway.
The model names genes by KEGG entries, such as dex:HWD60_13890. These are probably homologs, not this organism's own genes.

1. 2,3-Dehydroadipyl-Coa Hydratase, EC 4.2.1.17
   (3S)-3-Hydroxyadipyl-CoA ⇌ 5-Carboxy-2-pentenoyl-CoA + H2O  (cytosol)
   Genes: dex:HWD60_13890

2. 2-phenylacetamide amidohydrolase, EC 3.5.1.4
   2-Phenylacetamide + H2O + H+ ⇌ PACT + NH3  (cytosol)
   Genes: lagg:B0E33_10030

3. Phenylacetate-Coa Ligase, EC 6.2.1.30
   ATP + CoA + PACT → Phenylacetyl-CoA + PPi + AMP + 2 H+  (cytosol)
   Genes: dwd:DSCW_47150 or dba:Dbac_1405

4. Phenylacetyl-Coa:Oxygen Oxidoreductase (1,2-Epoxidizing), EC 1.14.13.149
   NADPH + O2 + H+ + Phenylacetyl-CoA → 2-(1,2-Epoxy-1,2-dihydrophenyl)acetyl-CoA + H2O + NADP  (cytosol)
   Genes: psyo:PB01_19150

5. Phenylalanine Transaminase, EC 2.6.1.1, 2.6.1.5, 2.6.1.57
   L-Glutamate + Phenylpyruvate ⇌ 2-Oxoglutarate + L-Phenylalanine  (cytosol)
   Genes: mdv:C5Q96_00430

6. N-Benzoylglycine amidohydrolase, EC 3.5.1.32
   Hippurate + H2O ⇌ Glycine + Benzoate  (cytosol)
   Genes: aak:AA2016_6286